Target: R3hcc1
Organism: Mus musculus (translated from human by orthology)
Identifier: Q8BSI6
Protein name: R3H and coiled-coil domain-containing protein 1

Regulation collected from pathway and interaction resources:
1. Ar (Androgen receptor) regulates transcription of R3hcc1 [HTRIdb; PMID 20610535]